Pathway: Mycolic acid biosynthesis - Sphingopyxis indica
KEGG pathway sina00074
Organism: Sphingopyxis indica (Prokaryotes > Bacteria > Alphaproteobacteria > Sphingopyxis)
The steps and any description are KEGG's general ones. This genome's genes are matched to them by orthology.
Only part of this genome's gene assignments is listed here.
Class: Metabolism > Lipid metabolism

Mycolic acids are alpha-alkyl, beta-hydroxy long-chain fatty acids, which are essential components of the cell walls of mycobacteria and related bacteria such as Nocardia and Rhodococcus. The structures of mycolic acids are composed of a meromycolic chain and an alpha-branch. Functional groups and carbon chain lengths vary depending on the genus, species and strain levels of bacteria. Corynebacteria also synthesize mycolic acids, called corynomycolic acids, which are shorter and less modified than mycobacterial mycolic acids. In mycobacteria, the biosynthetic pathway starts with de novo synthesis and elongation of fatty acids by FAS I and FAS II, respectively. FAS II products undergo further elongation, desaturation and modification to produce meromycolic acids, while carboxylation of very-long-chain acyl-CoA further elongated by FAS I yields carboxyacyl-CoA (alpha-branch). Mycolic beta-ketoester formed by condensation of the activated meromycolic chain and the carboxylated acyl chain, upon reduction, leads to the mature mycolate, TMM (trehalose monomycolate). Mycolyltransferase (Ag85) then catalyzes the transfer of a mycolate from TMM to the cell wall arabinogalactan and to other TMMs to form mAGP and TDM (trehalose dimycolate), respectively.

Reactions
- Malonyl-CoA + Acyl-carrier protein => Malonyl-[acyl-carrier protein]. Malonyl-CoA + Acyl-carrier protein <=> CoA + Malonyl-[acyl-carrier protein] (R01626, EC 2.3.1.39). Catalysed by [acyl-carrier-protein] S-malonyltransferase: KNJ79_01815, fabD (KNJ79_05960).
- Apo-[acyl-carrier protein] => Acyl-carrier protein. CoA + Apo-[acyl-carrier protein] <=> Adenosine 3',5'-bisphosphate + Acyl-carrier protein (R01625, EC 2.7.8.7). Catalysed by holo-[acyl-carrier protein] synthase: acpS (KNJ79_08385).
